Organism: Arabidopsis thaliana
Source: MapMan bin assignment (Mercator4 X4, Ensembl Plants 39)

Genes assigned to this bin (1):
- YP_009243671

MapMan bin: Protein biosynthesis > organelle translation machineries > mitochondrial ribosome > large subunit proteome > mtRPL16 component
Identifier: 17.6.1.1.14
Parent bin: Protein biosynthesis > organelle translation machineries > mitochondrial ribosome > large subunit proteome
